Arginine biosynthesis in Thermospira aquatica F1F22

Genome GCF_023525255.1 (Spirochaetota); 10 of 12 orthologous groups present.

- ArgJ, Glutamate N-acetyltransferase (ornithine transacetylase) (COG1364; EC 2.3.1.1;EC 2.3.1.35): KDW03_RS05780 (WP_271436436.1, 408 aa)
- ArgB, N-acetylglutamate kinase (COG0548; EC 2.7.2.8): KDW03_RS03835 (WP_271436078.1, 285 aa)
- ArgC, N-acetyl-gamma-glutamylphosphate reductase (COG0002; EC 1.2.1.38): KDW03_RS05785 (WP_271436437.1, 345 aa)
- ArgD, Acetylornithine aminotransferase (COG0160; EC 2.6.1.11): KDW03_RS05180 (WP_271436324.1, 312 aa)
- ArgD, Acetylornithine aminotransferase (COG4992; EC 2.6.1.11;EC 2.6.1.17): KDW03_RS06290 (WP_271434243.1, 397 aa)
- CarA, Carbamoylphosphate synthase small subunit (COG0505; EC 6.3.5.5): KDW03_RS10765 (WP_271435076.1, 359 aa)
- CarB, Carbamoylphosphate synthase large subunit (COG0458; EC 6.3.5.5): KDW03_RS08305 (WP_271434618.1, 1073 aa)
- ArgF, Ornithine carbamoyltransferase (COG0078; EC 2.1.3.3): KDW03_RS07715 (WP_271434504.1, 308 aa)
- ArgG, Argininosuccinate synthase (COG0137; EC 6.3.4.5): KDW03_RS08280 (WP_271434613.1, 400 aa)
- ArgH, Argininosuccinate lyase (COG0165; EC 4.3.2.1): KDW03_RS07705 (WP_271434502.1, 450 aa)
Not found in this genome: ArgA (COG1246), ArgE (COG0624)
